Regulon: LPERR01G30700 targets (part 1 of 2)
Species: Leersia perrieri
Database: PlantRegMap
Method: promoter motif matches that lie in conserved elements or pass the FunTFBS conservation filter

Targets with a functional binding site (FunTFBS) (358):
LPERR09G12050, LPERR01G29070, LPERR12G03430, EPlLPEG00000001988, LPERR03G22990, LPERR03G35160, LPERR08G19470, LPERR05G20570, LPERR02G11680, LPERR11G07750, LPERR02G00450, LPERR07G20880, LPERR02G03560, LPERR07G20310, LPERR09G01050, LPERR05G15840, LPERR09G06450, LPERR02G11410, LPERR12G04730, LPERR08G06490, LPERR05G20490, LPERR12G07750, LPERR12G15470, LPERR04G17710, LPERR08G05720,
LPERR04G16620, LPERR11G12580, LPERR04G25530, LPERR09G07360, LPERR05G02860, LPERR12G04920, LPERR05G14210, LPERR01G24410, LPERR01G36690, LPERR02G16270, LPERR11G07030, LPERR12G15070, LPERR02G29120, LPERR10G09260, LPERR10G13890, LPERR07G15960, LPERR09G00090, LPERR04G07710, LPERR01G21480, LPERR03G28000, LPERR07G03520, LPERR01G17110, LPERR09G08610, LPERR01G37160, LPERR01G36840,
LPERR04G08960, LPERR01G20680, LPERR09G02900, LPERR03G34050, LPERR05G11440, LPERR06G20240, LPERR02G13260, LPERR10G13450, LPERR08G15960, LPERR12G05870, LPERR10G14960, LPERR09G07000, LPERR07G00850, LPERR05G21760, LPERR02G27790, LPERR03G34690, LPERR06G23350, LPERR01G15970, LPERR06G01460, LPERR05G08960, LPERR03G10800, LPERR05G18950, LPERR03G34230, LPERR07G20030, LPERR03G35340,
LPERR10G03840, LPERR06G01380, LPERR07G04750, LPERR08G13230, LPERR06G15020, LPERR02G31620, LPERR12G10580, LPERR04G09910, LPERR02G30340, LPERR02G03600, LPERR03G09320, LPERR07G22780, LPERR08G17100, LPERR02G28690, LPERR01G11760, LPERR01G00390, LPERR04G09750, LPERR09G11720, LPERR12G08030, LPERR12G04790, LPERR05G02980, LPERR02G27300, LPERR08G17250, LPERR04G04810, LPERR11G16280,
LPERR10G13410, LPERR11G16300, LPERR05G20210, LPERR02G02070, LPERR03G28300, LPERR03G13640, LPERR12G16950, LPERR01G36520, LPERR04G10650, LPERR04G25040, LPERR09G12980, LPERR12G11270, LPERR06G06310, LPERR08G17820, LPERR05G22620, LPERR12G15500, LPERR08G18020, LPERR01G34290, LPERR03G02070, LPERR05G01470, LPERR01G36980, LPERR06G01090, LPERR04G08630, LPERR06G05670, LPERR06G22680,
LPERR12G13510, LPERR05G08720, LPERR03G30170, LPERR11G04040, LPERR06G10180, LPERR05G05130, LPERR12G05620, LPERR01G01160, LPERR08G02290, LPERR12G03310, LPERR08G20710, LPERR04G18940, LPERR05G21410, LPERR04G09930, LPERR03G11190, LPERR05G06300, LPERR06G05920, LPERR07G22850, LPERR10G12730, LPERR11G03840, LPERR09G11500, LPERR08G03740, LPERR10G13690, LPERR01G39540, LPERR10G00180,
LPERR01G38750, LPERR06G11810, EPlLPEG00000000092, LPERR03G33670, LPERR07G21830, LPERR07G19930, LPERR05G01550, LPERR12G03130, LPERR03G23110, LPERR03G23820, LPERR01G39430, LPERR02G20280, LPERR06G14390, LPERR03G07110, LPERR07G04640, LPERR02G00530, LPERR08G03570, LPERR07G22550, LPERR03G07720, LPERR03G18780, LPERR03G29120, LPERR02G30870, LPERR03G14880, EPlLPEG00000001616, LPERR06G03800,
LPERR11G09430, EPlLPEG00000000557, LPERR05G22550, LPERR12G10590, LPERR03G09850, LPERR02G21500, LPERR01G39100, LPERR08G04420, LPERR01G39780, LPERR06G03600, LPERR04G04420, LPERR02G21780, LPERR05G18970, LPERR01G35180, LPERR04G01640, LPERR09G05430, LPERR06G22890, LPERR01G06020, LPERR02G02640, LPERR06G07350, LPERR11G01580, LPERR03G23250, LPERR06G18470, LPERR05G01020, LPERR01G37030,
LPERR04G14850, LPERR01G05040, LPERR06G20690, LPERR05G05890, LPERR06G05790, LPERR12G15030, LPERR07G07750, LPERR12G02810, LPERR07G13770, LPERR10G09330, LPERR01G06030, LPERR06G14290, LPERR08G18290, LPERR04G23840, LPERR05G11770, LPERR03G31170, LPERR01G35730, LPERR02G29090, LPERR07G20040, LPERR08G02790, LPERR10G07110, LPERR05G20590, LPERR07G17040, MCM7, LPERR03G22820,
LPERR10G02180, LPERR02G20970, LPERR05G20480, LPERR05G02350, LPERR02G17130, LPERR09G07370, LPERR06G05010, LPERR02G21490, LPERR02G12170, LPERR02G24370, LPERR07G05240, LPERR09G06360, LPERR12G03050, LPERR04G24480, LPERR04G05630, EPlLPEG00000001249, LPERR04G22210, LPERR05G03780, LPERR05G20900, LPERR12G16800, LPERR08G16650, LPERR05G21210, LPERR02G06760, LPERR07G23000, LPERR05G17080,
LPERR05G17520, LPERR05G11200, LPERR03G34680, LPERR02G27630, LPERR06G21440, LPERR05G16160, LPERR05G06370, LPERR03G23260, LPERR07G11810, LPERR01G07110, LPERR03G23310, LPERR02G04370, LPERR06G16810, LPERR12G13220, LPERR11G10170, LPERR08G09260, LPERR02G31300, LPERR03G31440, LPERR09G11710, LPERR01G29540, LPERR06G06100, LPERR02G02170, LPERR09G05060, LPERR07G18410, LPERR07G00220,
LPERR03G25910, LPERR05G20100, LPERR06G14450, LPERR10G13420, LPERR03G27990, LPERR12G11840, LPERR12G00400, LPERR02G27800, LPERR01G27270, LPERR05G08860, LPERR02G20200, LPERR02G09580, LPERR05G01510, LPERR09G10730, LPERR08G12050, LPERR03G23930, LPERR07G05990, LPERR07G04550, LPERR02G26720, LPERR06G08310, LPERR02G18930, LPERR06G04800, LPERR06G03770, LPERR03G13110, LPERR01G22570,
LPERR05G21790, LPERR06G11420, LPERR03G35070, LPERR03G35080, LPERR08G17130, LPERR01G36060, LPERR01G10200, LPERR05G17300, LPERR10G11920, LPERR12G12790, LPERR11G15630, LPERR10G13440, LPERR03G17410, LPERR06G19140, LPERR02G16600, LPERR09G01320, LPERR03G04680, LPERR04G19310, LPERR03G30250, LPERR03G35530, LPERR09G10720, EPlLPEG00000000233, LPERR05G20090, LPERR12G10620, LPERR11G08140,
LPERR06G05080, LPERR11G08480, LPERR01G16810, LPERR03G23010, LPERR11G03950, LPERR05G15820, LPERR09G13170, LPERR03G01730, LPERR02G05510, LPERR02G30880, LPERR09G11590, LPERR01G20600, LPERR06G21450, LPERR01G06100, LPERR05G04820, LPERR05G04830, LPERR03G01390, LPERR02G18810, LPERR10G11610, LPERR06G22850, LPERR11G19030, LPERR12G13250, LPERR06G00700, LPERR05G13460, LPERR05G14580,
LPERR07G23710, LPERR01G31130, LPERR06G08490, LPERR02G18940, LPERR11G13520, LPERR01G14710, LPERR09G07080, LPERR08G19240

Targets with a motif in a conserved element (1912):
EPlLPEG00000000435, EPlLPEG00000000962, EPlLPEG00000000964, EPlLPEG00000000969, EPlLPEG00000001000, EPlLPEG00000001012, EPlLPEG00000001041, EPlLPEG00000001052, EPlLPEG00000001161, EPlLPEG00000001227, EPlLPEG00000001440, EPlLPEG00000001455, EPlLPEG00000001509, EPlLPEG00000001539, EPlLPEG00000001542, EPlLPEG00000001698, EPlLPEG00000001711, EPlLPEG00000001829, EPlLPEG00000001919, EPlLPEG00000001935, EPlLPEG00000001978, GCP1, LIP1, LPERR01G00170, LPERR01G00290,
LPERR01G01670, LPERR01G01680, LPERR01G01840, LPERR01G01970, LPERR01G02010, LPERR01G02070, LPERR01G02160, LPERR01G02300, LPERR01G02350, LPERR01G02380, LPERR01G02610, LPERR01G02620, LPERR01G02700, LPERR01G02870, LPERR01G02900, LPERR01G02910, LPERR01G02930, LPERR01G02940, LPERR01G03010, LPERR01G03030, LPERR01G03070, LPERR01G03090, LPERR01G03120, LPERR01G03250, LPERR01G03530,
LPERR01G03580, LPERR01G03710, LPERR01G03720, LPERR01G04020, LPERR01G04100, LPERR01G04150, LPERR01G04240, LPERR01G04260, LPERR01G04370, LPERR01G04460, LPERR01G04490, LPERR01G04650, LPERR01G04730, LPERR01G04760, LPERR01G04780, LPERR01G04930, LPERR01G04980, LPERR01G05190, LPERR01G05220, LPERR01G05310, LPERR01G05380, LPERR01G05450, LPERR01G05480, LPERR01G05490, LPERR01G05650,
LPERR01G05690, LPERR01G05840, LPERR01G05870, LPERR01G05960, LPERR01G06040, LPERR01G06070, LPERR01G06590, LPERR01G06700, LPERR01G06720, LPERR01G06990, LPERR01G07030, LPERR01G07170, LPERR01G07280, LPERR01G07370, LPERR01G07380, LPERR01G07430, LPERR01G07650, LPERR01G07840, LPERR01G08030, LPERR01G08070, LPERR01G08090, LPERR01G08170, LPERR01G08300, LPERR01G08310, LPERR01G08600,
LPERR01G08640, LPERR01G09090, LPERR01G09110, LPERR01G09210, LPERR01G09380, LPERR01G09510, LPERR01G09820, LPERR01G10270, LPERR01G10300, LPERR01G10410, LPERR01G10430, LPERR01G10440, LPERR01G10480, LPERR01G10540, LPERR01G10750, LPERR01G11600, LPERR01G11810, LPERR01G12130, LPERR01G12230, LPERR01G13590, LPERR01G13600, LPERR01G13770, LPERR01G13910, LPERR01G14410, LPERR01G14820,
LPERR01G15280, LPERR01G15330, LPERR01G15910, LPERR01G16110, LPERR01G16450, LPERR01G16540, LPERR01G16560, LPERR01G16740, LPERR01G16750, LPERR01G16890, LPERR01G16970, LPERR01G17310, LPERR01G17470, LPERR01G17810, LPERR01G17970, LPERR01G18140, LPERR01G18200, LPERR01G18550, LPERR01G19030, LPERR01G19760, LPERR01G19910, LPERR01G20420, LPERR01G20760, LPERR01G20800, LPERR01G20920,
LPERR01G21200, LPERR01G21680, LPERR01G21820, LPERR01G21990, LPERR01G22160, LPERR01G22300, LPERR01G22370, LPERR01G22420, LPERR01G22750, LPERR01G22960, LPERR01G22980, LPERR01G23010, LPERR01G23020, LPERR01G23040, LPERR01G23080, LPERR01G23160, LPERR01G23190, LPERR01G23410, LPERR01G23480, LPERR01G23540, LPERR01G23600, LPERR01G23760, LPERR01G24260, LPERR01G24350, LPERR01G24470,
LPERR01G24850, LPERR01G25050, LPERR01G25400, LPERR01G25470, LPERR01G25710, LPERR01G25760, LPERR01G25870, LPERR01G25990, LPERR01G26070, LPERR01G26170, LPERR01G26210, LPERR01G26240, LPERR01G26270, LPERR01G26490, LPERR01G26710, LPERR01G26730, LPERR01G26840, LPERR01G27180, LPERR01G27380, LPERR01G27610, LPERR01G27620, LPERR01G27940, LPERR01G28190, LPERR01G28200, LPERR01G28440,
LPERR01G28460, LPERR01G28490, LPERR01G28550, LPERR01G28570, LPERR01G28630, LPERR01G28850, LPERR01G28860, LPERR01G28900, LPERR01G29020, LPERR01G29050, LPERR01G29110, LPERR01G29260, LPERR01G29520, LPERR01G29530, LPERR01G29630, LPERR01G29640, LPERR01G29700, LPERR01G29730, LPERR01G29830, LPERR01G30040, LPERR01G30110, LPERR01G30210, LPERR01G30560, LPERR01G30570, LPERR01G30810,
LPERR01G30890, LPERR01G30920, LPERR01G31120, LPERR01G31250, LPERR01G31260, LPERR01G31310, LPERR01G31480, LPERR01G31520, LPERR01G31580, LPERR01G31770, LPERR01G31960, LPERR01G31990, LPERR01G32190, LPERR01G32210, LPERR01G32230, LPERR01G32300, LPERR01G32550, LPERR01G32590, LPERR01G32680, LPERR01G32710, LPERR01G32780, LPERR01G32980, LPERR01G32990, LPERR01G33030, LPERR01G33090,
LPERR01G33390, LPERR01G33450, LPERR01G33470, LPERR01G33900, LPERR01G33980, LPERR01G34030, LPERR01G34190, LPERR01G34300, LPERR01G34390, LPERR01G34790, LPERR01G34800, LPERR01G34880, LPERR01G34970, LPERR01G35210, LPERR01G35310, LPERR01G35320, LPERR01G35410, LPERR01G35600, LPERR01G35680, LPERR01G35900, LPERR01G35920, LPERR01G35970, LPERR01G36130, LPERR01G36170, LPERR01G36330,
LPERR01G36360, LPERR01G36380, LPERR01G36390, LPERR01G36400, LPERR01G36530, LPERR01G36680, LPERR01G36710, LPERR01G36770, LPERR01G37100, LPERR01G37250, LPERR01G37360, LPERR01G37410, LPERR01G37430, LPERR01G37520, LPERR01G37570, LPERR01G37600, LPERR01G37650, LPERR01G37830, LPERR01G38150, LPERR01G38200, LPERR01G38510, LPERR01G38620, LPERR01G39050, LPERR01G39460, LPERR01G39860,
LPERR01G39980, LPERR01G40060, LPERR01G40070, LPERR01G40080, LPERR01G40140, LPERR01G40240, LPERR02G00100, LPERR02G00140, LPERR02G00340, LPERR02G00390, LPERR02G00630, LPERR02G00710, LPERR02G00830, LPERR02G00900, LPERR02G00940, LPERR02G01060, LPERR02G01200, LPERR02G01240, LPERR02G01490, LPERR02G01530, LPERR02G01580, LPERR02G01770, LPERR02G01880, LPERR02G01940, LPERR02G02000,
LPERR02G02040, LPERR02G02200, LPERR02G02330, LPERR02G02380, LPERR02G02660, LPERR02G02670, LPERR02G02760, LPERR02G03110, LPERR02G03160, LPERR02G03170, LPERR02G03190, LPERR02G03220, LPERR02G03310, LPERR02G03420, LPERR02G03520, LPERR02G03630, LPERR02G03740, LPERR02G03920, LPERR02G04210, LPERR02G04260, LPERR02G04760, LPERR02G05110, LPERR02G05170, LPERR02G05320, LPERR02G05460,
LPERR02G05680, LPERR02G05750, LPERR02G05760, LPERR02G05790, LPERR02G05880, LPERR02G06050, LPERR02G06110, LPERR02G06530, LPERR02G06580, LPERR02G06690, LPERR02G06740, LPERR02G06750, LPERR02G06820, LPERR02G06920, LPERR02G06970, LPERR02G07360, LPERR02G07630, LPERR02G07790, LPERR02G07830, LPERR02G08190, LPERR02G08490, LPERR02G08630, LPERR02G08730, LPERR02G08800, LPERR02G09190,
LPERR02G09420, LPERR02G09550, LPERR02G09660, LPERR02G09670, LPERR02G09680, LPERR02G10370, LPERR02G10490, LPERR02G10690, LPERR02G11160, LPERR02G11190, LPERR02G11210, LPERR02G11590, LPERR02G11600, LPERR02G11650, LPERR02G11670, LPERR02G11690, LPERR02G11740, LPERR02G11890, LPERR02G12260, LPERR02G12320, LPERR02G12470, LPERR02G12490, LPERR02G12790, LPERR02G13300, LPERR02G13440,
LPERR02G13450, LPERR02G13640, LPERR02G13670, LPERR02G14090, LPERR02G14170, LPERR02G14220, LPERR02G14480, LPERR02G14500, LPERR02G14890, LPERR02G15600, LPERR02G15930, LPERR02G16190, LPERR02G16240, LPERR02G16370, LPERR02G16430, LPERR02G16440, LPERR02G16500, LPERR02G16510, LPERR02G16550, LPERR02G16680, LPERR02G16810, LPERR02G16900, LPERR02G17010, LPERR02G17120, LPERR02G17710,
LPERR02G17790, LPERR02G17880, LPERR02G17920, LPERR02G18300, LPERR02G18380, LPERR02G18390, LPERR02G18440, LPERR02G18840, LPERR02G19020, LPERR02G19090, LPERR02G19200, LPERR02G19220, LPERR02G19300, LPERR02G19390, LPERR02G19560, LPERR02G19700, LPERR02G19710, LPERR02G19770, LPERR02G19880, LPERR02G19980, LPERR02G20680, LPERR02G21020, LPERR02G21070, LPERR02G21350, LPERR02G21360,
LPERR02G21370, LPERR02G21690, LPERR02G21750, LPERR02G21970, LPERR02G22020, LPERR02G22050, LPERR02G22080, LPERR02G22120, LPERR02G22150, LPERR02G22160, LPERR02G22300, LPERR02G22380, LPERR02G22390, LPERR02G22510, LPERR02G22520, LPERR02G22800, LPERR02G22910, LPERR02G22930, LPERR02G23070, LPERR02G23140, LPERR02G23240, LPERR02G23290, LPERR02G23320, LPERR02G23350, LPERR02G23540,
LPERR02G23560, LPERR02G23610, LPERR02G23840, LPERR02G24060, LPERR02G24140, LPERR02G24310, LPERR02G24330, LPERR02G24520, LPERR02G24680, LPERR02G24730, LPERR02G24760, LPERR02G24770, LPERR02G24840, LPERR02G24860, LPERR02G25050, LPERR02G25120, LPERR02G25130, LPERR02G25170, LPERR02G25320, LPERR02G25370, LPERR02G25380, LPERR02G25450, LPERR02G25520, LPERR02G25540, LPERR02G25550,
LPERR02G25630, LPERR02G25660, LPERR02G25830, LPERR02G25960, LPERR02G25980, LPERR02G26090, LPERR02G26110, LPERR02G26260, LPERR02G26560, LPERR02G26700, LPERR02G26950, LPERR02G27000, LPERR02G27010, LPERR02G27040, LPERR02G27170, LPERR02G27360, LPERR02G27610, LPERR02G27710, LPERR02G27970, LPERR02G28020, LPERR02G28150, LPERR02G28280, LPERR02G28430, LPERR02G28710, LPERR02G28800,
LPERR02G29020, LPERR02G29220, LPERR02G29300, LPERR02G29410, LPERR02G29470, LPERR02G29480, LPERR02G29570, LPERR02G29610, LPERR02G29780, LPERR02G30080, LPERR02G30150, LPERR02G30230, LPERR02G30270, LPERR02G30550, LPERR02G30560, LPERR02G30570, LPERR02G30630, LPERR02G30640, LPERR02G30680, LPERR02G30810, LPERR02G30920, LPERR02G31410, LPERR02G31420, LPERR02G31430, LPERR02G31510,
LPERR02G31610, LPERR02G31840, LPERR03G00460, LPERR03G00470, LPERR03G00530, LPERR03G00540, LPERR03G00550, LPERR03G00880, LPERR03G00890, LPERR03G01070, LPERR03G01110, LPERR03G01220, LPERR03G01230, LPERR03G01490, LPERR03G01530, LPERR03G01700, LPERR03G01900, LPERR03G01970, LPERR03G01980, LPERR03G02090, LPERR03G02140, LPERR03G02190, LPERR03G02540, LPERR03G02590, LPERR03G02930,
LPERR03G02950, LPERR03G03150, LPERR03G03250, LPERR03G03360, LPERR03G03390, LPERR03G03400, LPERR03G03440, LPERR03G03690, LPERR03G03770, LPERR03G03860, LPERR03G03890, LPERR03G03990, LPERR03G04000, LPERR03G04270, LPERR03G04280, LPERR03G04320, LPERR03G04420, LPERR03G04910, LPERR03G05080, LPERR03G05170, LPERR03G05190, LPERR03G05200, LPERR03G05290, LPERR03G05380, LPERR03G05390,
LPERR03G05410, LPERR03G05580, LPERR03G05700, LPERR03G05710, LPERR03G05890, LPERR03G05900, LPERR03G05910, LPERR03G06010, LPERR03G06490, LPERR03G06530, LPERR03G06540, LPERR03G06550, LPERR03G06560, LPERR03G06600, LPERR03G06750, LPERR03G06770, LPERR03G07350, LPERR03G07360, LPERR03G07420, LPERR03G07430, LPERR03G07510, LPERR03G07520, LPERR03G07650, LPERR03G07670, LPERR03G07690,
LPERR03G08050, LPERR03G08140, LPERR03G08360, LPERR03G08460, LPERR03G08520, LPERR03G08810, LPERR03G08870, LPERR03G08880, LPERR03G08940, LPERR03G08960, LPERR03G08970, LPERR03G08980, LPERR03G09330, LPERR03G09660, LPERR03G09870, LPERR03G09880, LPERR03G09890, LPERR03G10150, LPERR03G10300, LPERR03G10310, LPERR03G10390, LPERR03G10410, LPERR03G10570, LPERR03G11080, LPERR03G11090,
LPERR03G11120, LPERR03G11140, LPERR03G11170, LPERR03G11420, LPERR03G11430, LPERR03G11500, LPERR03G11600, LPERR03G11820, LPERR03G11970, LPERR03G12010, LPERR03G12150, LPERR03G12210, LPERR03G12360, LPERR03G12410, LPERR03G12570, LPERR03G12610, LPERR03G12800, LPERR03G12870, LPERR03G13030, LPERR03G13120, LPERR03G13250, LPERR03G13380, LPERR03G13390, LPERR03G13450, LPERR03G13500,
LPERR03G13580, LPERR03G13760, LPERR03G13810, LPERR03G14500, LPERR03G14560, LPERR03G14570, LPERR03G14690, LPERR03G14820, LPERR03G14910, LPERR03G14990, LPERR03G15080, LPERR03G15090, LPERR03G15230, LPERR03G15480, LPERR03G15550, LPERR03G15860, LPERR03G15870, LPERR03G16010, LPERR03G16120, LPERR03G16130, LPERR03G16220, LPERR03G16230, LPERR03G16250, LPERR03G16320, LPERR03G16450,
LPERR03G16690, LPERR03G16800, LPERR03G16870, LPERR03G16920, LPERR03G16980, LPERR03G17080, LPERR03G17130, LPERR03G17300, LPERR03G17360, LPERR03G17400, LPERR03G17860, LPERR03G17980, LPERR03G18390, LPERR03G19080, LPERR03G19090, LPERR03G19170, LPERR03G19630, LPERR03G19780, LPERR03G19970, LPERR03G20030, LPERR03G20390, LPERR03G20410, LPERR03G21600, LPERR03G21620, LPERR03G22160,
LPERR03G22240, LPERR03G22470, LPERR03G22500, LPERR03G22530, LPERR03G22850, LPERR03G22860, LPERR03G23050, LPERR03G23080, LPERR03G23780, LPERR03G24230, LPERR03G24530, LPERR03G24630, LPERR03G24640, LPERR03G24750, LPERR03G25450, LPERR03G25610, LPERR03G25760, LPERR03G25830, LPERR03G25840, LPERR03G25860, LPERR03G25890, LPERR03G25900, LPERR03G25960, LPERR03G26000, LPERR03G26070,
LPERR03G26100, LPERR03G26220, LPERR03G26230, LPERR03G26630, LPERR03G26880, LPERR03G26970, LPERR03G27110, LPERR03G27510, LPERR03G27730, LPERR03G27760, LPERR03G27810, LPERR03G27910, LPERR03G27980, LPERR03G28010, LPERR03G28040, LPERR03G28090, LPERR03G28110, LPERR03G28130, LPERR03G28170, LPERR03G28200, LPERR03G28220, LPERR03G28240, LPERR03G28270, LPERR03G28320, LPERR03G28390
